Siroheme biosynthesis in Hydrogenovibrio marinus

Class: Porphyrin-containing compound metabolism. Proteins placed by automatic annotation (unreviewed entries).

Sub-pathway: precorrin-2 from uroporphyrinogen III
Step 1 of 1: uroporphyrinogen-III C-methyltransferase (EC 2.1.1.107); sirohydrochlorin ferrochelatase (EC 4.99.1.4); precorrin-2 dehydrogenase (EC 1.3.1.76). Genes: cysG (EI16_00125, A0A066ZLT0), cysG (EI16_03910, A0A066ZYM1)
  uroporphyrinogen III + 2 S-adenosyl-L-methionine = precorrin-2 + 2 S-adenosyl-L-homocysteine + H(+) [RHEA:32459]
  siroheme + 2 H(+) = sirohydrochlorin + Fe(2+) [RHEA:24360]
  precorrin-2 + NAD(+) = sirohydrochlorin + NADH + 2 H(+) [RHEA:15613]
